# Other types of O-glycan biosynthesis - Spiractinospora alimapuensis
KEGG pathway saiu00514
Organism: Spiractinospora alimapuensis (Prokaryotes > Bacteria > Actinomycetota > Spiractinospora)
Projected from a reference pathway through KEGG orthologs, so not all of it need apply to this organism.
Class: Metabolism > Glycan biosynthesis and metabolism

[Reactions]
* Dolichyl phosphate D-mannose + [Protein]-L-serine <=> Dolichyl phosphate + G13027 (R07620, EC 2.4.1.109). Catalysed by dolichyl-phosphate-mannose-protein mannosyltransferase: J4H86_21660.
